Glutathione metabolism - Desulforhopalus glucosivorans 52FAK
KEGG pathway dgl00480
Organism: Desulforhopalus glucosivorans 52FAK
Genes are placed on KEGG's reference pathway by orthology. The organism may not use every step.
Only part of this genome's gene assignments is listed here.
Class: Metabolism > Metabolism of other amino acids

## Reactions
L-Glutamate => gamma-L-Glutamyl-L-cysteine. ATP + L-Glutamate + L-Cysteine <=> ADP + Orthophosphate + gamma-L-Glutamyl-L-cysteine (R00894, EC 6.3.2.2). Catalysed by glutamate---cysteine ligase: gshA (LA52FAK_14470).
5-Oxoproline => L-Glutamate. ATP + 5-Oxoproline + 2 H2O <=> ADP + Orthophosphate + L-Glutamate (R00251, EC 3.5.2.9). Catalysed by 5-oxoprolinase (ATP-hydrolysing): oplaH (LA52FAK_40910).
Cys-Gly => Glycine + L-Cysteine. Cys-Gly + H2O <=> L-Cysteine + Glycine (R00899, EC 3.4.11.1). Catalysed by leucyl aminopeptidase: pepA (LA52FAK_15690).
R-S-Cysteinylglycine => S-Substituted L-cysteine + Glycine. R-S-Cysteinylglycine + H2O <=> S-Substituted L-cysteine + Glycine (R04951, EC 3.4.11.1). Catalysed by leucyl aminopeptidase: pepA.
